RNA processing > pre-mRNA splicing > spliceosome assembly and disassembly
Helianthus annuus, MapMan bin assignment (PLAZA 5.0)

Identifier: 16.2.7
Parent bin: RNA processing > pre-mRNA splicing
Child terms with annotated genes: RNA processing > pre-mRNA splicing > spliceosome assembly and disassembly > RNA helicase activities (20); RNA processing > pre-mRNA splicing > spliceosome assembly and disassembly > assembly factor (GEMIN2) (1); RNA processing > pre-mRNA splicing > spliceosome assembly and disassembly > Intron-Lariat Spliceosome (ILS) complex (5)

RNA processing > pre-mRNA splicing > spliceosome assembly and disassembly > RNA helicase activities (20):
- HanXRQChr10g0308651
- HanXRQChr02g0044101
- HanXRQChr04g0120591
- HanXRQChr09g0270171
- HanXRQChr10g0308691
- HanXRQChr11g0353631
- HanXRQChr10g0289581
- HanXRQChr16g0510851
- HanXRQChr12g0385401
- HanXRQChr04g0118571
- HanXRQChr05g0157291
- HanXRQChr09g0255851
- HanXRQChr16g0500441
- HanXRQChr12g0377681
- HanXRQChr05g0147561
- HanXRQChr17g0533721
- HanXRQChr15g0464301
- HanXRQChr06g0175411
- HanXRQChr12g0359471
- HanXRQChr06g0165821

RNA processing > pre-mRNA splicing > spliceosome assembly and disassembly > assembly factor (GEMIN2) (1):
HanXRQChr07g0186701

RNA processing > pre-mRNA splicing > spliceosome assembly and disassembly > Intron-Lariat Spliceosome (ILS) complex (5):
- HanXRQChr10g0284841
- HanXRQChr10g0291501
- HanXRQChr15g0463941
- HanXRQChr15g0465091
- HanXRQChr17g0568011
